Organism: Dichanthelium oligosanthes
Source: PlantRegMap
Method: promoter motif matches that lie in conserved elements or pass the FunTFBS conservation filter

Targets with a functional binding site (FunTFBS) (68):
Do011736.1, Do006426.1, Do011867.1, Do003896.1, Do009123.1, Do007493.1, Do011115.1, Do026937.1, Do014636.1, Do016751.1, Do019860.1, Do018004.1, Do023137.1, Do007222.1, Do018492.1, Do023100.1, Do013108.1, Do003320.1, Do006020.1, Do021213.1, Do008493.1, Do023533.1, Do003167.1, Do026001.1, Do008342.1,
Do005508.1, Do022152.1, Do004659.1, Do006015.1, Do021059.1, Do013726.1, Do022659.1, Do013768.1, Do027920.1, Do002278.1, Do024309.1, Do005971.1, Do005933.1, Do006068.1, Do015872.1, Do003434.1, Do026453.1, Do007366.1, Do016203.1, Do008841.1, Do003089.1, Do021056.1, Do005431.1, Do000591.1, Do009101.1,
Do021631.1, Do027319.1, Do005058.1, Do019079.1, Do019720.1, Do014734.1, Do013077.1, Do002645.1, Do013762.1, Do017693.1, Do016155.1, Do012700.1, Do010695.1, Do000712.1, Do009127.1, Do006019.1, Do009109.1, Do007778.1

Targets with a motif in a conserved element (162):
Do024159.1, Do005544.1, Do022161.1, Do001718.1, Do003773.1, Do017873.1, Do007190.1, Do004424.1, Do011924.1, Do002052.1, Do002744.1, Do028135.1, Do008763.1, Do017610.1, Do011505.1, Do006896.1, Do014644.1, Do014722.1, Do012170.1, Do006382.1, Do010430.1, Do020537.1, Do016418.1, Do004825.1, Do014616.1,
Do004790.1, Do001906.1, Do007262.1, Do016807.1, Do019072.1, Do009084.1, Do008771.1, Do024746.1, Do023974.1, Do021757.1, Do017330.1, Do005725.1, Do025320.1, Do020986.1, Do027745.1, Do012326.1, Do002529.1, Do006386.1, Do007529.1, Do009784.1, Do017288.1, Do001695.1, Do027124.1, Do015345.1, Do009846.1,
Do014594.1, Do027893.1, Do011990.1, Do002973.1, Do009512.1, Do019631.1, Do003243.1, Do029411.1, Do017570.1, Do006981.1, Do012085.1, Do021523.1, Do021561.1, Do001200.1, Do006094.1, Do013538.1, Do023055.1, Do007789.1, Do009893.1, Do011882.1, Do001132.1, Do017834.1, Do006109.1, Do026213.1, Do010705.1,
Do009765.1, Do012709.1, Do025179.1, Do001366.1, Do002276.1, Do027651.1, Do002305.1, Do023300.1, Do008602.1, Do009782.1, Do016805.1, Do019875.1, Do025136.1, Do001804.1, Do020511.1, Do007449.1, Do024248.1, Do013332.1, Do001563.1, Do011084.1, Do009449.1, Do004714.1, Do017513.1, Do005654.1, Do017155.1,
Do001034.1, Do025613.1, Do010488.1, Do006550.1, Do003635.1, Do017593.1, Do016287.1, Do005209.1, Do004034.1, Do002727.1, Do015029.1, Do005062.1, Do027770.1, Do007350.1, Do015441.1, Do016700.1, Do000483.1, Do006718.1, Do011248.1, Do023635.1, Do022641.1, Do018433.1, Do005059.1, Do021153.1, Do006737.1,
Do008288.1, Do004268.1, Do029078.1, Do008242.1, Do018733.1, Do027126.1, Do010660.1, Do010455.1, Do014248.1, Do022408.1, Do006623.1, Do016584.1, Do001528.1, Do000919.1, Do008766.1, Do021558.1, Do006716.1, Do018392.1, Do012968.1, Do012140.1, Do009413.1, Do015907.1, Do009747.1, Do016724.1, Do005012.1,
Do014188.1, Do012306.1, Do021521.1, Do005355.1, Do003060.1, Do020092.1, Do007265.1, Do005528.1, Do017866.1, Do004821.1, Do006561.1, Do007144.1

Regulon: Do001981.1 targets
